pAo_NRRL_2217 (panAsp-GEM): Transport, plasma membrane (Carbohydrates)
Organism: Aspergillus oryzae
48 reactions and 8 genes.

1. D-Glucose plasma membrane transport
   D-glucose [extracellular] => D-glucose [cytoplasm]

2. MFS monosaccharide transporter
   alpha-D-glucose [extracellular] => alpha-D-glucose [cytoplasm]
   Genes: cluster_1918 or cluster_2292 or cluster_7223

3. MFS monosaccharide transporter
   beta-D-glucose [extracellular] => beta-D-glucose [cytoplasm]
   Genes: cluster_1918 or cluster_2292 or cluster_7223

4. MFS monosaccharide transporter
   D-galactose [extracellular] => D-galactose [cytoplasm]
   Genes: cluster_1918 or cluster_2292 or cluster_7223

5. MFS monosaccharide transporter
   D-fructose [extracellular] => D-fructose [cytoplasm]
   Genes: cluster_1918 or cluster_2292 or cluster_7223

6. MFS monosaccharide transporter
   D-mannose [extracellular] => D-mannose [cytoplasm]
   Genes: cluster_1918 or cluster_2292 or cluster_7223

7. Maltase permease
   maltose [extracellular] => maltose [cytoplasm]
   Genes: cluster_2373 or cluster_5761 or cluster_7115

8. Myo-inositol transporter
   myo-inositol [extracellular] => myo-inositol [cytoplasm]
   Genes: cluster_2430 or cluster_7098

9. Melibiose plasma membrane transport
   melibiose [extracellular] => melibiose [cytoplasm]

10. Trehalose plasma membrane transport
   alpha,alpha-trehalose [extracellular] <=> alpha,alpha-trehalose [cytoplasm]

11. Ribose plasma membrane transport
   D-ribose [extracellular] => D-ribose [cytoplasm]

12. Mannitol plasma membrane transport
   D-mannitol [extracellular] <=> D-mannitol [cytoplasm]

13. Sorbitol plasma membrane transport
   D-sorbitol [extracellular] <=> D-sorbitol [cytoplasm]

14. N-acetylglucosamine plasma membrane transport
   N-acetyl-D-glucosamine [extracellular] => N-acetyl-D-glucosamine [cytoplasm]

15. Sorbose plasma membrane transport
   L-sorbose [extracellular] => L-sorbose [cytoplasm]

16. Arabinose plasma membrane transport
   D-arabinose [extracellular] => D-arabinose [cytoplasm]

17. L-arabinose plasma membrane transport
   L-arabinose [extracellular] => L-arabinose [cytoplasm]

18. Glycerol plasma membrane transport
   glycerol [extracellular] <=> glycerol [cytoplasm]

19. D-Ribulose plasma membrane transport
   D-ribulose [extracellular] => D-ribulose [cytoplasm]

20. D-Xylose plasma membrane transport
   D-xylose [extracellular] => D-xylose [cytoplasm]

21. D-Xylulose plasma membrane transport
   D-xylulose [extracellular] => D-xylulose [cytoplasm]

22. L-Xylulose plasma membrane transport
   L-xylulose [extracellular] => L-xylulose [cytoplasm]

23. D-Arabitol plasma membrane transport
   D-arabinitol [extracellular] <=> D-arabinitol [cytoplasm]

24. Xylitol plasma membrane transport
   xylitol [extracellular] <=> xylitol [cytoplasm]

25. Lactose plasma membrane transport
   lactose [extracellular] => lactose [cytoplasm]

26. D-Gluconate plasma membrane transport
   D-gluconate [extracellular] <=> D-gluconate [cytoplasm]

27. Tartrate plasma membrane transport
   tartrate [extracellular] <=> tartrate [cytoplasm]

28. Propanoate plasma membrane transport
   propionate [extracellular] <=> propionate [cytoplasm]

29. L-Ribulose plasma membrane transport
   L-ribulose [extracellular] => L-ribulose [cytoplasm]

30. Tagatose plasma membrane transport
   tagatose [extracellular] => tagatose [cytoplasm]

31. D-Galactonate plasma membrane transport
   D-galactonate [extracellular] <=> D-galactonate [cytoplasm]

32. D-Glucono-1,5-lactone plasma membrane transport
   D-glucono-1,5-lactone [extracellular] <=> D-glucono-1,5-lactone [cytoplasm]

33. Galactitol plasma membrane transport
   galactitol [extracellular] <=> galactitol [cytoplasm]

34. FMN plasma membrane transport
   FMN [extracellular] <=> FMN [cytoplasm]

35. Riboflavin plasma membrane transport
   riboflavin [extracellular] <=> riboflavin [cytoplasm]

36. L-Dopa plasma membrane transport
   L-dopa [extracellular] <=> L-dopa [cytoplasm]

37. Dopaquinone plasma membrane transport
   L-dopaquinone [extracellular] <=> L-dopaquinone [cytoplasm]

38. D-Galacturonate plasma membrane transport
   D-galacturonate [extracellular] <=> D-galacturonate [cytoplasm]

39. Hydrogen peroxide plasma membrane transport
   hydrogen peroxide [extracellular] <=> hydrogen peroxide [cytoplasm]

40. 1,3-beta-D-Glucan plasma membrane transport
   1,3-beta-D-glucan [extracellular] <=> 1,3-beta-D-glucan [cytoplasm]

41. Chitobiose plasma membrane transport
   chitobiose [extracellular] => chitobiose [cytoplasm]

42. Chitosan plasma membrane transport
   chitosan [extracellular] => chitosan [cytoplasm]

43. Chitin plasma membrane transport
   chitin [extracellular] <=> chitin [cytoplasm]

44. Cellobiose plasma membrane transport
   cellobiose [extracellular] <=> cellobiose [cytoplasm]

45. Glycogen plasma membrane transport
   glycogen [extracellular] => glycogen [cytoplasm]

46. Starch plasma membrane transport
   starch [extracellular] => starch [cytoplasm]

47. Mannan plasma membrane transport
   mannans [extracellular] => mannans [cytoplasm]

48. Xylan plasma membrane transport
   xylans [extracellular] => xylans [cytoplasm]